L-valine biosynthesis in Paenilisteria rustica

Class: Amino-acid biosynthesis. Proteins placed by automatic annotation (unreviewed entries).

Sub-pathway: L-valine from pyruvate
Step 1 of 4: acetolactate synthase (EC 2.2.1.6). Genes: ilvN (HPK16_01040, A0A7W1T3N3), ilvB (HPK16_01045, A0A7W1T3N8)
  2 pyruvate + H(+) = (2S)-2-acetolactate + CO2 [RHEA:25249]
Step 2 of 4: ketol-acid reductoisomerase (NADP(+)) (EC 1.1.1.86); ketol-acid reductoisomerase [NAD(P)(+)] (EC 1.1.1.383). Genes: ilvC (HPK16_01035, A0A7W1T3R6)
  (2R)-2,3-dihydroxy-3-methylbutanoate + NADP(+) = (2S)-2-acetolactate + NADPH + H(+) [RHEA:22068]
  (2R,3R)-2,3-dihydroxy-3-methylpentanoate + NADP(+) = (S)-2-ethyl-2-hydroxy-3-oxobutanoate + NADPH + H(+) [RHEA:13493]
Step 3 of 4: dihydroxy-acid dehydratase (EC 4.2.1.9). Genes: ilvD (HPK16_01050, A0A7W1T3W8)
  (2R)-2,3-dihydroxy-3-methylbutanoate = 3-methyl-2-oxobutanoate + H2O [RHEA:24809]
  (2R,3R)-2,3-dihydroxy-3-methylpentanoate = (S)-3-methyl-2-oxopentanoate + H2O [RHEA:27694]
Step 4 of 4: branched-chain-amino-acid transaminase (EC 2.6.1.42). Genes: HPK16_00055 (A0A7W1T3D1)
  L-leucine + 2-oxoglutarate = 4-methyl-2-oxopentanoate + L-glutamate [RHEA:18321]
  L-isoleucine + 2-oxoglutarate = (S)-3-methyl-2-oxopentanoate + L-glutamate [RHEA:24801]
  L-valine + 2-oxoglutarate = 3-methyl-2-oxobutanoate + L-glutamate [RHEA:24813]
